Organism: Prasinoderma coloniale
Source: MapMan bin assignment (PLAZA 5.0)

Genes assigned to this bin (4):
PRCOL_00005072, PRCOL_00006843, PRCOL_00007057, PRCOL_00007089

MapMan bin: Solute transport > primary active transport > ABC superfamily > ABC1 family > subfamily ABCB transporter
Identifier: 24.1.3.1.1
Parent bin: Solute transport > primary active transport > ABC superfamily > ABC1 family
